Organism: Thryothorus ludovicianus. Proteins placed by automatic annotation (unreviewed entries).

Sub-pathway: dimethylallyl diphosphate from isopentenyl diphosphate
Step 1 of 1: isopentenyl-diphosphate Delta-isomerase (EC 5.3.3.2). Genes: Idi1 (THRLUD_R09962, A0A7K7Y2L0)
  isopentenyl diphosphate = dimethylallyl diphosphate [RHEA:23284]

Pathway: dimethylallyl diphosphate biosynthesis (isoprenoid biosynthesis) in Thryothorus ludovicianus.
